AGORA2 Massilioclostridium coli DSM 103344: Urea cycle
Organism: Massilioclostridium coli DSM 103344
5 reactions and 4 genes.
Reactions are grouped by the subsystem they have in other AGORA2 strains.

- Acetyl-CoA + L-glutamate → N-acetyl-L-glutamate(2-) + CoA + H+ in the cytoplasm. N-acetylglutamate synthase (EC 2.3.1.1), encoded by BQ2683_RS06010.
- 2-acetamido-5-oxopentanoate + NADP+ + phosphate ⇌ N-acetyl-L-gamma-glutamyl phosphate(3-) + H+ + NADPH in the cytoplasm. N-acetyl-g-glutamyl-phosphate reductase (EC 1.2.1.38), encoded by BQ2683_RS06015.
- L-Glutamate 5-semialdehyde → 1-Pyrroline-5-carboxylate + H2O + H+ in the cytoplasm. L-Glutamate 5-Semialdehyde Dehydratase (Spontaneous), no gene assigned.
- Carbamoyl phosphate + Ornithine ⇌ L-citrulline + H+ + phosphate in the cytoplasm. ornithine carbamoyltransferase (EC 2.1.3.3), encoded by BQ2683_RS01985.
- S-Adenosylmethioninamine + Putrescine → 5-Methylthioadenosine + H+ + Spermidine in the cytoplasm. Spermidine Synthase (EC 2.5.1.16), encoded by BQ2683_RS06585.

Genes: BQ2683_RS06010, BQ2683_RS06015, BQ2683_RS01985, BQ2683_RS06585